Pathway: GABAergic synapse - Eulemur rufifrons (Bennett's brown lemur)
KEGG pathway eruf04727
Organism: Eulemur rufifrons (Bennett's brown lemur) (Eukaryotes > Animals > Mammals > Primates)
Projected from a reference pathway through KEGG orthologs, so not all of it need apply to this organism.
Only part of this genome's gene assignments is listed here.
Class: Organismal Systems > Nervous system

Interactions and regulation (reference wiring, genes placed by orthology):
  GABRA2 group (GABRA2, GABRA4, GABRA3, GABRA5, GABRA1, GABRA6, GABRB1, GABRB3, GABRB2, GABRD, GABRE, GABRG1, GABRG3, GABRG2, GABRP) binds PLCL1.
  GABARAPL2/GABARAP/GABARAPL1 binds GABRA2 group.
  GABRA2 group binds 138391679 [NSF].
  4-Aminobutanoate activates GABBR2/GABBR1, GABRA2 group and GABRR3/GABRR1/GABRR2.
  GABBR2/GABBR1 activates GNAI1 group (GNAI1, GNAI2, GNAI3, GNAO1, GNB1, GNB4, GNB5, GNG3, GNG4, GNG5, GNG7, GNG10, GNG11, GNG12, GNGT1, GNGT2).
  GNAI1 group inhibits ADCY1 group (ADCY1, ADCY2, ADCY3, ADCY4, ADCY5, ADCY6, ADCY7, ADCY8, ADCY9) and CACNA1A/CACNA1B.
  ADCY1 group activates 3',5'-Cyclic AMP.
  3',5'-Cyclic AMP activates PRKACA/PRKACB.
  GABRA2 group binds GPHN.
  GNAI1 group activates KCNJ6.
  GNAI1 group inhibits CACNA1A group (CACNA1A, CACNA1B, CACNA1C, CACNA1D, CACNA1F, CACNA1S).

Genes:
  GLS (138396926): glutaminase [K01425; EC 3.5.1.2]
  GLS2 (138397147): glutaminase [K01425; EC 3.5.1.2]
  GAD2 (138375290): glutamate decarboxylase [K01580; EC 4.1.1.15]
  138383158: glutamate decarboxylase [K01580; EC 4.1.1.15]
  GAD1 (138385273): glutamate decarboxylase [K01580; EC 4.1.1.15]
  GLUL (138375772): glutamine synthetase [K01915; EC 6.3.1.2]
  PRKCA (138392202): classical protein kinase C alpha type [K02677; EC 2.7.11.13]
  CACNA1A (138400129): voltage-dependent calcium channel P/Q type alpha-1A [K04344]
  PRKACA (138389149): protein kinase A [K04345; EC 2.7.11.11]
  PRKACB (138389636): protein kinase A [K04345; EC 2.7.11.11]
  GNG12 (138389591): guanine nucleotide-binding protein G(I)/G(S)/G(O) subunit gamma-12 [K04347]
  GNAO1 (138373966): guanine nucleotide-binding protein G(o) subunit alpha isoform X1 [K04534]
  GNB1 (138379604): guanine nucleotide-binding protein G(I)/G(S)/G(T) subunit beta-1 [K04536]
  GNB4 (138386473): guanine nucleotide-binding protein subunit beta-4 [K04538]
  GNB5 (138375830): guanine nucleotide-binding protein subunit beta-5 [K04539]
  GNG3 (138385320): guanine nucleotide-binding protein G(I)/G(S)/G(O) subunit gamma-3 [K04540]
  GNG4 (138393485): guanine nucleotide-binding protein G(I)/G(S)/G(O) subunit gamma-4 [K04541]
  GNG5 (138389640): guanine nucleotide-binding protein G(I)/G(S)/G(O) subunit gamma-5 [K04542]
  GNG7 (138402106): guanine nucleotide-binding protein G(I)/G(S)/G(O) subunit gamma-7 [K04543]
  GNG10 (138387490): guanine nucleotide-binding protein G(I)/G(S)/G(O) subunit gamma-10 [K04545]
  GNG11 (138377245): guanine nucleotide-binding protein G(I)/G(S)/G(O) subunit gamma-11 [K04546]
  GNGT1 (138377399): guanine nucleotide-binding protein G(T) subunit gamma-T1 [K04548]
  GNGT2 (138391485): guanine nucleotide-binding protein G(I)/G(S)/G(O) subunit gamma-T2 [K04549]
  GABBR2 (138387429): gamma-aminobutyric acid type B receptor [K04615]
  GABBR1 (138395567): gamma-aminobutyric acid type B receptor [K04615]
  GNAI1 (138377567): guanine nucleotide-binding protein G(i) subunit alpha [K04630]
  GNAI2 (138388180): guanine nucleotide-binding protein G(i) subunit alpha [K04630]
  GNAI3 (138390904): guanine nucleotide-binding protein G(i) subunit alpha [K04630]
  CACNA1B (138388602): voltage-dependent calcium channel N type alpha-1B [K04849]
  CACNA1C (138396282): voltage-dependent calcium channel L type alpha-1C [K04850]
  CACNA1D (138388235): voltage-dependent calcium channel L type alpha-1D [K04851]
  CACNA1F (138378301): voltage-dependent calcium channel L type alpha-1F [K04853]
  CACNA1S (138375738): voltage-dependent calcium channel L type alpha-1S [K04857]
  KCNJ6 (138387826): potassium inwardly-rectifying channel subfamily J member 6 [K05000]
  SLC6A11 (138392980): solute carrier family 6 (neurotransmitter transporter, GABA) member 11 [K05044]
  138397600: solute carrier family 6 (neurotransmitter transporter, betaine/GABA) member 12 [K05045]
  138397602: solute carrier family 6 (neurotransmitter transporter, GABA) member 13 [K05046]
  GABRA2 (138374455): gamma-aminobutyric acid receptor subunit alpha [K05175]
  GABRA4 (138374479): gamma-aminobutyric acid receptor subunit alpha [K05175]
  GABRA3 (138377998): gamma-aminobutyric acid receptor subunit alpha [K05175]
  GABRA5 (138381534): gamma-aminobutyric acid receptor subunit alpha [K05175]
  GABRA1 (138393151): gamma-aminobutyric acid receptor subunit alpha [K05175]
  GABRA6 (138393152): gamma-aminobutyric acid receptor subunit alpha [K05175]
  GABRB1 (138374468): gamma-aminobutyric acid receptor subunit beta [K05181]
  GABRB3 (138381533): gamma-aminobutyric acid receptor subunit beta [K05181]
  GABRB2 (138393153): gamma-aminobutyric acid receptor subunit beta [K05181]
  GABRD (138379599): gamma-aminobutyric acid receptor subunit delta [K05184]
  GABRE (138377879): gamma-aminobutyric acid receptor subunit epsilon [K05185]
  GABRG1 (138374485): gamma-aminobutyric acid receptor subunit gamma [K05186]
  GABRG3 (138381963): gamma-aminobutyric acid receptor subunit gamma [K05186]
  GABRG2 (138393150): gamma-aminobutyric acid receptor subunit gamma [K05186]
  GABRP (138393136): gamma-aminobutyric acid receptor subunit pi [K05189]
  GABRR3 (138386196): gamma-aminobutyric acid receptor subunit rho [K05190]
  GABRR1 (138395429): gamma-aminobutyric acid receptor subunit rho [K05190]
  GABRR2 (138395435): gamma-aminobutyric acid receptor subunit rho [K05190]
  SRC (138401091): tyrosine-protein kinase Src [K05704; EC 2.7.10.2]
  138391679: vesicle-fusing ATPase [K06027; EC 3.6.4.6]
  ADCY1 (138377443): adenylate cyclase 1 [K08041; EC 4.6.1.1]
  ADCY2 (138397966): adenylate cyclase 2 [K08042; EC 4.6.1.1]
  ADCY3 (138400210): adenylate cyclase 3 [K08043; EC 4.6.1.1]
  ADCY4 (138394354): adenylate cyclase 4 [K08044; EC 4.6.1.1]
  ADCY5 (138387925): adenylate cyclase 5 [K08045; EC 4.6.1.1]
  ADCY6 (138397209): adenylate cyclase 6 [K08046; EC 4.6.1.1]
  ADCY7 (138373719): adenylate cyclase 7 [K08047; EC 4.6.1.1]
  ADCY8 (138381628): adenylate cyclase 8 [K08048; EC 4.6.1.1]
  ADCY9 (138394715): adenylate cyclase 9 [K08049; EC 4.6.1.1]
  GABARAPL2 (138373753): GABA(A) receptor-associated protein [K08341]
  GABARAP (138392488): GABA(A) receptor-associated protein [K08341]
  GABARAPL1 (138396735): GABA(A) receptor-associated protein [K08341]
  ABAT (138394696): 4-aminobutyrate aminotransferase / (S)-3-amino-2-methylpropionate transaminase [K13524; EC 2.6.1.19, 2.6.1.22]
  SLC38A2 (138397476): solute carrier family 38 (sodium-coupled neutral amino acid transporter), member 2 [K14207]
  SLC38A1 (138396762): solute carrier family 38 (sodium-coupled neutral amino acid transporter), member 1 [K14990]
  SLC38A5 (138378252): solute carrier family 38 (sodium-coupled neutral amino acid transporter), member 5 [K14992]
  SLC32A1 (138401032): solute carrier family 32 (vesicular inhibitory amino acid transporter) [K15015]
  PLCL1 (138383818): inactive phospholipase C-like protein 1 [K15375]
  GPHN (138395214): gephyrin [K15376; EC 2.10.1.1, 2.7.7.75]
  PRKCB (138394202): classical protein kinase C beta type [K19662; EC 2.7.11.13]
  PRKCG (138374514): classical protein kinase C gamma type [K19663; EC 2.7.11.13]
  SLC12A5 (138401150): solute carrier family 12 (potassium/chloride transporter), member 5 [K23967]
